One subsystem of EMBL GEMs Chryseolinea serpens DSM 24574, a genome-scale metabolic model of Chryseolinea serpens DSM 24574: 4 reactions and 2 genes.
The model file names no subsystems; reactions are grouped by the subsystem or pathway that their identifiers have in BiGG, VMH, KEGG or MetaCyc, so a group may be only a fragment of its pathway.

- H2O + NAD+ + Benzaldehyde -> 2 H+ + NADH + Benzoate in the cytosol. Benzaldehyde dehydrogenase (EC 1.2.1.29), encoded by WP_073137583.1.
- 4 H+ + Succinyl-CoA + Benzoate <-> Succinate + Benzoyl-CoA in the cytosol. Succinyl:benzoate CoA transferase, encoded by WP_073132489.1.
- 4-Hydroxybenzoate + Succinyl-CoA <-> Succinate + 4 hydroxybenoyl CoA in the cytosol. Succinyl:4-hydroxybenzoate CoA transferase, encoded by WP_073132489.1.
- H2O + NAD+ + 4-Hydroxybenzaldehyde -> 4-Hydroxybenzoate + 2 H+ + NADH in the cytosol. VNDH 2 (EC 1.2.1.64), encoded by WP_073137583.1.

Genes: WP_073137583.1, WP_073132489.1

Subsystem: Aromatic Compound degradation